Organism: Arabidopsis thaliana
Source: AraCyc 15.0
This pathway was predicted computationally in this organism.

Reactions in order:
1. (2E,6E)-farnesyl diphosphate + 3 isopentenyl diphosphate => all-trans-hexaprenyl diphosphate + 3 diphosphate (EC 2.5.1.83)
   enzyme: all-trans-hexaprenyl diphosphate synthase, encoded by SPS1 (AT1G78510.1); located in endoplasmic reticulum; evidence: experimental, PMID 12437513
   enzyme: hexaprenyl-diphosphate synthase, encoded by AT1G36623.1; evidence: computational
   enzyme: all-trans-hexaprenyl diphosphate synthase, encoded by SPS2 (AT1G17050.1); located in chloroplast; evidence: experimental, PMID 15784989

Genes (3): SPS1, AT1G36623, SPS2

This is the pathway hexaprenyl diphosphate biosynthesis

Identifier: HEXPPSYN-PWY
Pathway class: Polyprenyl Biosynthesis
Evidence: computational

Summary:
Supporting evidence for this pathway in Arabidopsis thaliana col: Enzyme(s) that catalyzes one or more of the key reactions in this pathway were predicted in Arabidopsis thaliana col. 

Summary from MetaCyc:

In this pathway multiple units of isopentenyl diphosphate (IPP) undergo a series of polymerizations to form a polyisoprenoid chain.

The sequential addition of isoprenyl units to (2E,6E)-farnesyl diphosphate is performed by polyprenyl diphosphate synthase enzymes such as the Escherichia coli enzyme octaprenyl diphosphate synthase.

Additional isoprenoid units are added to a maximal length that is determined by the specific enzyme. Most organisms generate polyprenyl chains of predominantly one length. Once completed, the polyprenyl chain is incorporated into other molecules, such as quinones. The enzyme that attaches the polyprenyl chain to the quinone precursor molecule does not have a preference towards a particular length. Thus, the length of the polyprenyl chain in the mature quinone molecule is determined by the predominant polyprenyl diphosphate synthase enzyme of the organism.

In most organisms there is one type of a predominant quinone, with a specific polyprenyl chain length. However, most organisms also have minor amounts of quinones with a different polyprenyl chain length. Quinones that contain a chain of 6 isoprenyl units are not common in bacteria, although they are quite common in yeast. Among the bacteria whose primary quinone contains a 6-isoprenyl chain are members of the Gram-negative genera Helicobacter pylori [PMID 8674971], Capnocytophaga and Desulfovibrio, as well as some members of the Gram-positive genus Staphylococcus. For a review detailing the polyprenyl chain length distribution in different bacteria, see [PMID 7022156]. 

In Saccharomyces cerevisiae the initial addition of two isoprenyl units to form (2E,6E)-farnesyl diphosphate is catalyzed by farnesyl diphosphate synthase, encoded by YJL167W. An additional unit is added by farnesyltranstransferase (encoded by YPL069C), resulting in formation of geranylgeranyl diphosphate. The last enzyme in this pathway is hexaprenyl diphosphate synthase (encoded by YBR003W), which adds additional isoprenoid units to a maximal length of 6 units. When yeast COQ1 mutants are complemented with homologs from other organisms, ubiquinone biosynthesis is restored, but the tail lenghth of the quinone depends on the source of the enzyme [PMID 9324242].
